# Valine, leucine and isoleucine biosynthesis - Veillonella orientalis
KEGG pathway vor00290
Organism: Veillonella orientalis (Prokaryotes > Bacteria > other Bacillota > Veillonella)
Projected from a reference pathway through KEGG orthologs, so not all of it need apply to this organism.
Class: Metabolism > Amino acid metabolism

## Valine/isoleucine biosynthesis, pyruvate => valine / 2-oxobutanoate => isoleucine (module M00019, complete in this genome)
1. Pyruvate => (S)-2-Acetolactate. (S)-2-Acetolactate + CO2 <=> 2 Pyruvate (R00226, EC 2.2.1.6). Catalysed by acetolactate synthase I/II/III large subunit: VEIS_04990, ilvB (VEIS_14180); acetolactate synthase I/III small subunit: VEIS_05000, VEIS_14170.
2. (S)-2-Acetolactate <=> 3-Hydroxy-3-methyl-2-oxobutanoic acid (R05071, EC 1.1.1.86). Catalysed by ketol-acid reductoisomerase: ilvC (VEIS_14150).
3. 3-Hydroxy-3-methyl-2-oxobutanoic acid <=> (R)-2,3-Dihydroxy-3-methylbutanoate. (R)-2,3-Dihydroxy-3-methylbutanoate + NADP+ <=> 3-Hydroxy-3-methyl-2-oxobutanoic acid + NADPH + H+ (R04440, EC 1.1.1.86). Catalysed by ketol-acid reductoisomerase: ilvC.
Alternative to steps 2-3: (S)-2-Acetolactate => (R)-2,3-Dihydroxy-3-methylbutanoate. (R)-2,3-Dihydroxy-3-methylbutanoate + NADP+ <=> (S)-2-Acetolactate + NADPH + H+ (R04439, EC 1.1.1.86). Catalysed by ketol-acid reductoisomerase: ilvC.
4. (R)-2,3-Dihydroxy-3-methylbutanoate => 3-Methyl-2-oxobutanoic acid. (R)-2,3-Dihydroxy-3-methylbutanoate <=> 3-Methyl-2-oxobutanoic acid + H2O (R04441, EC 4.2.1.9). Catalysed by dihydroxy-acid dehydratase: ilvD (VEIS_14200).
5. 3-Methyl-2-oxobutanoic acid => L-Valine. L-Valine + 2-Oxoglutarate <=> 3-Methyl-2-oxobutanoic acid + L-Glutamate (R01214, EC 2.6.1.42). Catalysed by branched-chain amino acid aminotransferase: ilvE (VEIS_10830).
6. New starting compound: 2-Oxobutanoate => (S)-2-Aceto-2-hydroxybutanoate. Pyruvate + 2-Oxobutanoate <=> (S)-2-Aceto-2-hydroxybutanoate + CO2 (R08648, EC 2.2.1.6). Catalysed by acetolactate synthase I/II/III large subunit: VEIS_04990, ilvB; acetolactate synthase I/III small subunit: VEIS_05000, VEIS_14170.
7. (S)-2-Aceto-2-hydroxybutanoate <=> (R)-3-Hydroxy-3-methyl-2-oxopentanoate (R05069, EC 1.1.1.86). Catalysed by ketol-acid reductoisomerase: ilvC.
8. (R)-3-Hydroxy-3-methyl-2-oxopentanoate <=> (R)-2,3-Dihydroxy-3-methylpentanoate. (R)-2,3-Dihydroxy-3-methylpentanoate + NADP+ <=> (R)-3-Hydroxy-3-methyl-2-oxopentanoate + NADPH + H+ (R05068, EC 1.1.1.86). Catalysed by ketol-acid reductoisomerase: ilvC.
9. (R)-2,3-Dihydroxy-3-methylpentanoate => (S)-3-Methyl-2-oxopentanoic acid. (R)-2,3-Dihydroxy-3-methylpentanoate <=> (S)-3-Methyl-2-oxopentanoic acid + H2O (R05070, EC 4.2.1.9). Catalysed by dihydroxy-acid dehydratase: ilvD.
10. (S)-3-Methyl-2-oxopentanoic acid => L-Isoleucine. L-Isoleucine + 2-Oxoglutarate <=> (S)-3-Methyl-2-oxopentanoic acid + L-Glutamate (R02199, EC 2.6.1.42). Catalysed by branched-chain amino acid aminotransferase: ilvE.

## Leucine biosynthesis, 2-oxoisovalerate => 2-oxoisocaproate (module M00432, complete in this genome)
1. 3-Methyl-2-oxobutanoic acid + Acetyl-CoA => alpha-Isopropylmalate. alpha-Isopropylmalate + CoA <=> Acetyl-CoA + 3-Methyl-2-oxobutanoic acid + H2O (R01213, EC 2.3.3.13). Catalysed by 2-isopropylmalate synthase: leuA (VEIS_00830).
2. alpha-Isopropylmalate <=> (2R,3S)-3-Isopropylmalate. alpha-Isopropylmalate <=> 2-Isopropylmaleate + H2O (R03968, EC 4.2.1.33). Catalysed by 3-isopropylmalate/(R)-2-methylmalate dehydratase large subunit: leuC (VEIS_00840); 3-isopropylmalate/(R)-2-methylmalate dehydratase small subunit: VEIS_00850. Then: (2R,3S)-3-Isopropylmalate <=> 2-Isopropylmaleate + H2O (R04001, EC 4.2.1.33). Catalysed by 3-isopropylmalate/(R)-2-methylmalate dehydratase large subunit: leuC; 3-isopropylmalate/(R)-2-methylmalate dehydratase small subunit: VEIS_00850.
3. (2R,3S)-3-Isopropylmalate => 4-Methyl-2-oxopentanoate. (2R,3S)-3-Isopropylmalate + NAD+ <=> (2S)-2-Isopropyl-3-oxosuccinate + NADH + H+ (R04426, EC 1.1.1.85). Catalysed by 3-isopropylmalate dehydrogenase: leuB (VEIS_00860). Then: 4-Methyl-2-oxopentanoate + CO2 <=> (2S)-2-Isopropyl-3-oxosuccinate (R01652). Non-enzymatic.

## Isoleucine biosynthesis, pyruvate => 2-oxobutanoate (module M00535, partly present)
1. Pyruvate => (R)-2-Methylmalate. Reaction R07399. No gene is listed for this step.
2. (R)-2-Methylmalate => 2-Methylmaleate. (R)-2-Methylmalate <=> 2-Methylmaleate + H2O (R03896, EC 4.2.1.35). Catalysed by 3-isopropylmalate/(R)-2-methylmalate dehydratase large subunit: leuC; 3-isopropylmalate/(R)-2-methylmalate dehydratase small subunit: VEIS_00850.
3. 2-Methylmaleate => D-erythro-3-Methylmalate. 2-Methylmaleate + H2O <=> D-erythro-3-Methylmalate (R03898, EC 4.2.1.35). Catalysed by 3-isopropylmalate/(R)-2-methylmalate dehydratase large subunit: leuC; 3-isopropylmalate/(R)-2-methylmalate dehydratase small subunit: VEIS_00850.
4. D-erythro-3-Methylmalate => 2-Oxobutanoate. 2-Oxobutanoate + CO2 + NADH + H+ <=> D-erythro-3-Methylmalate + NAD+ (R00994, EC 1.1.1.85). Catalysed by 3-isopropylmalate dehydrogenase: leuB.

## Further reactions
L-Threonine => 2-Oxobutanoate. L-Threonine <=> 2-Oxobutanoate + Ammonia (R00996, EC 4.3.1.19). Catalysed by threonine dehydratase: VEIS_14190.
L-Leucine <=> 4-Methyl-2-oxopentanoate. L-Leucine + 2-Oxoglutarate <=> 4-Methyl-2-oxopentanoate + L-Glutamate (R01090, EC 2.6.1.42). Catalysed by branched-chain amino acid aminotransferase: ilvE.

## Modules complete in this genome
Valine/isoleucine biosynthesis, pyruvate => valine / 2-oxobutanoate => isoleucine (M00019)
Isoleucine biosynthesis, threonine => 2-oxobutanoate => isoleucine (M00570)
Leucine biosynthesis, 2-oxoisovalerate => 2-oxoisocaproate (M00432)
